Threonine biosynthesis in Frischella perrara PEB0191

Genome GCF_000807275.1 (Gammaproteobacteria); 2 of 3 orthologous groups present.

- ThrB, Homoserine kinase (COG0083; EC 2.7.1.39): FPB0191_RS09705 (WP_039105681.1, 311 aa)
- ThrC, Threonine synthase (COG0498; EC 4.2.3.1): FPB0191_RS09700 (WP_039105680.1, 429 aa)
Not found in this genome: SrkA (COG2334)
